Organism: Fluviicola taffensis DSM 16823, genome GCF_000194605.1 (Bacteroidota); 5 of 12 orthologous groups of one pathway present.

- ArgA, N-acetylglutamate synthase (COG1246; EC 2.3.1.1): FLUTA_RS07770 (WP_013686312.1, 134 aa), FLUTA_RS12820 (WP_013687308.1, 165 aa), FLUTA_RS16260 (WP_013687993.1, 162 aa), FLUTA_RS19035 (WP_013688535.1, 146 aa)
- ArgD, Acetylornithine aminotransferase (COG4992; EC 2.6.1.11;EC 2.6.1.17): FLUTA_RS16525 (WP_013688045.1, 396 aa), FLUTA_RS20310 (WP_013688790.1, 413 aa)
- ArgE, Acetylornithine deacetylase (COG0624; EC 3.5.1.16): FLUTA_RS10040 (WP_013686763.1, 462 aa)
- CarA, Carbamoylphosphate synthase small subunit (COG0505; EC 6.3.5.5): FLUTA_RS03780 (WP_013685527.1, 367 aa)
- CarB, Carbamoylphosphate synthase large subunit (COG0458; EC 6.3.5.5): FLUTA_RS19155 (WP_013688559.1, 938 aa), FLUTA_RS21085 (WP_013685005.1, 633 aa)
Not found in this genome: ArgJ (COG1364), ArgB (COG0548), ArgC (COG0002), ArgD (COG0160), ArgF (COG0078), ArgG (COG0137), ArgH (COG0165)

Pathway or system: Arginine biosynthesis.
